One subsystem of EMBL GEMs Moraxella caprae DSM 19149, a genome-scale metabolic model of Moraxella caprae DSM 19149: 6 reactions and 5 genes.
The model file names no subsystems; reactions are grouped by the subsystem or pathway that their identifiers have in BiGG, VMH, KEGG or MetaCyc, so a group may be only a fragment of its pathway.

1. Glucose 6 phosphate isomerase, EC 5.3.1.9
   D-Glucose 6-phosphate <=> Beta D glucose 6 phosphate  (cytosol)
   Genes: WP_051225816.1

2. Ribose-5-phosphate isomerase, EC 5.3.1.6
   Alpha-D-Ribose 5-phosphate <=> D-Ribulose 5-phosphate  (cytosol)
   Genes: WP_029102696.1

3. Ribulose 5-phosphate 3-epimerase, EC 5.1.3.1
   D-Ribulose 5-phosphate <=> D-Xylulose 5-phosphate  (cytosol)
   Genes: WP_029102455.1

4. Transketolase, EC 2.2.1.1
   Alpha-D-Ribose 5-phosphate + D-Xylulose 5-phosphate <=> Glyceraldehyde 3-phosphate + Sedoheptulose 7-phosphate  (cytosol)
   Genes: WP_036387362.1

5. Transaldolase, EC 2.2.1.2
   Glyceraldehyde 3-phosphate + Sedoheptulose 7-phosphate <=> D-Erythrose 4-phosphate + D-Fructose 6-phosphate  (cytosol)
   Genes: WP_029102103.1

6. Transketolase, EC 2.2.1.1
   D-Erythrose 4-phosphate + D-Xylulose 5-phosphate <=> D-Fructose 6-phosphate + Glyceraldehyde 3-phosphate  (cytosol)
   Genes: WP_036387362.1

Genes: WP_051225816.1, WP_029102455.1, WP_029102696.1, WP_029102103.1, WP_036387362.1

Subsystem: Pentose phosphate pathway